Organism: Glycomyces paridis. Proteins placed by automatic annotation (unreviewed entries).

Sub-pathway: 2-amino-4-hydroxy-6-hydroxymethyl-7,8-dihydropteridine diphosphate from 7,8-dihydroneopterin triphosphate
Step 3 of 4: dihydroneopterin aldolase (EC 4.1.2.25). Genes: folB (E9998_13540, A0A4S8PFB4)
  7,8-dihydroneopterin = 6-hydroxymethyl-7,8-dihydropterin + glycolaldehyde [RHEA:10540]
Step 4 of 4: 2-amino-4-hydroxy-6-hydroxymethyldihydropteridine diphosphokinase (EC 2.7.6.3). Genes: folK (E9998_13545, A0A4S8PCF2)
  6-hydroxymethyl-7,8-dihydropterin + ATP = (7,8-dihydropterin-6-yl)methyl diphosphate + AMP + H(+) [RHEA:11412]

Not placed at a step:
Other members. Genes: folP (E9998_21880, A0A4V4HN12)

Pathway: tetrahydrofolate biosynthesis (cofactor biosynthesis) in Glycomyces paridis.
